Organism: Triticum aestivum
Source: MapMan bin assignment (PLAZA 5.0)

Genes assigned to this bin (6):
LOC123057667, LOC123068339, LOC123076887, TraesCS6D03G0150400, LOC123131949, LOC123135965

MapMan bin: Carbohydrate metabolism > sorbitol metabolism > aldose 6-phosphate reductase
Identifier: 3.5.1
Parent bin: Carbohydrate metabolism > sorbitol metabolism
